# Monobactam biosynthesis - Paracrocinitomix mangrovi
KEGG pathway crm00261
Organism: Paracrocinitomix mangrovi (Prokaryotes > Bacteria > Bacteroidota > Paracrocinitomix)
Derived from the reference map by orthology, which does not show that the pathway is active here.
Class: Metabolism > Biosynthesis of other secondary metabolites

Reactions
* L-Aspartate => 4-Phospho-L-aspartate. ATP + L-Aspartate <=> ADP + 4-Phospho-L-aspartate (R00480, EC 2.7.2.4). Catalysed by aspartate kinase: K6119_13935.
* Sulfate => Adenylyl sulfate. ATP + Sulfate <=> Diphosphate + Adenylyl sulfate (R00529, EC 2.7.7.4). Catalysed by sulfate adenylyltransferase subunit 1: K6119_18760; sulfate adenylyltransferase subunit 2: K6119_18755.
* Pyruvate + L-Aspartate 4-semialdehyde => (2S,4S)-4-Hydroxy-2,3,4,5-tetrahydrodipicolinate. L-Aspartate 4-semialdehyde + Pyruvate <=> (2S,4S)-4-Hydroxy-2,3,4,5-tetrahydrodipicolinate + H2O (R10147, EC 4.3.3.7). Catalysed by 4-hydroxy-tetrahydrodipicolinate synthase: dapA (K6119_19390).
* (2S,4S)-4-Hydroxy-2,3,4,5-tetrahydrodipicolinate => 2,3,4,5-Tetrahydrodipicolinate. 2,3,4,5-Tetrahydrodipicolinate + NAD+ + H2O <=> (2S,4S)-4-Hydroxy-2,3,4,5-tetrahydrodipicolinate + NADH + H+ (R04198, EC 1.17.1.8). Catalysed by 4-hydroxy-tetrahydrodipicolinate reductase: dapB (K6119_18080).
* (2S,4S)-4-Hydroxy-2,3,4,5-tetrahydrodipicolinate => 2,3,4,5-Tetrahydrodipicolinate. 2,3,4,5-Tetrahydrodipicolinate + NADP+ + H2O <=> (2S,4S)-4-Hydroxy-2,3,4,5-tetrahydrodipicolinate + NADPH + H+ (R04199, EC 1.17.1.8). Catalysed by 4-hydroxy-tetrahydrodipicolinate reductase: dapB.

Other genes on the map
* K6119_14070: aspartate-semialdehyde dehydrogenase [K00133; EC 1.2.1.11]
